Organism: Aurantiacibacter marinus. Proteins placed by automatic annotation (unreviewed entries).

Sub-pathway: 5-aminolevulinate from glycine
Step 1 of 1: 5-aminolevulinate synthase (EC 2.3.1.37). Genes: AAV99_12250 (A0A0H0XJV0), AAV99_10210 (A0A0H0XMY2)
  succinyl-CoA + glycine + H(+) = 5-aminolevulinate + CO2 + CoA [RHEA:12921]

Sub-pathway: coproporphyrinogen-III from 5-aminolevulinate
Step 1 of 4: porphobilinogen synthase (EC 4.2.1.24). Genes: AAV99_04345 (A0A0H0XS24)
  2 5-aminolevulinate = porphobilinogen + 2 H2O + H(+) [RHEA:24064]
Step 2 of 4: hydroxymethylbilane synthase (EC 2.5.1.61). Genes: AAV99_06400 (A0A0H0XT09)
  4 porphobilinogen + H2O = hydroxymethylbilane + 4 NH4(+) [RHEA:13185]
Step 4 of 4: uroporphyrinogen decarboxylase (EC 4.1.1.37). Genes: hemE (AAV99_04230, A0A0H0XRV5)
  uroporphyrinogen III + 4 H(+) = coproporphyrinogen III + 4 CO2 [RHEA:19865]

Sub-pathway: protoporphyrin-IX from protoporphyrinogen-IX
Step 1 of 1. Genes: AAV99_04235 (A0A0H0XS08)
  protoporphyrinogen IX + 3 A = protoporphyrin IX + 3 AH2 [RHEA:62000]

Pathway: protoporphyrin-IX biosynthesis (porphyrin-containing compound metabolism) in Aurantiacibacter marinus.
